L-valine biosynthesis in Diaporthe helianthi

Class: Amino-acid biosynthesis. Proteins placed by automatic annotation (unreviewed entries).

Sub-pathway: L-valine from pyruvate
Step 1 of 4: acetolactate synthase (EC 2.2.1.6). Genes: DHEL01_v202531 (A0A2P5I9A5)
  2 pyruvate + H(+) = (2S)-2-acetolactate + CO2 [RHEA:25249]
Step 3 of 4: dihydroxy-acid dehydratase (EC 4.2.1.9). Genes: DHEL01_v211040 (A0A2P5HJY4), DHEL01_v208815 (A0A2P5HRA1)
  (2R,3R)-2,3-dihydroxy-3-methylpentanoate = (S)-3-methyl-2-oxopentanoate + H2O [RHEA:27694]
  (2R)-2,3-dihydroxy-3-methylbutanoate = 3-methyl-2-oxobutanoate + H2O [RHEA:24809]

Not placed at a step:
Other members. Genes: DHEL01_v210851 (A0A2P5HKJ4), DHEL01_v204105 (A0A2P5I4T1)
